Gut microbiome atlas model msp_0496, a genome-scale metabolic model of unclassified Lachnospiraceae (metagenomic species pangenome msp_0496): subsystems with one or two reactions
The model file names no subsystems; reactions are grouped by the subsystem or pathway that their identifiers have in BiGG, VMH, KEGG or MetaCyc, so a group may be only a fragment of its pathway.

(aminomethyl)phosphonate degradation
- H2O + PPi => 2 Phosphate + 2 H+ in the cytosol. Pyrophosphate phosphohydrolase (EC 3.6.1.1), no gene assigned.

pyruvate fermentation to acetate and lactate I
- NAD + CoA + Pyruvate => NADH + CO2 + Acetyl-CoA in the cytosol. pyruvate:NAD+ 2-oxidoreductase (CoA-acetylating) (EC 1.2.4.1, 1.8.1.4, 2.3.1.12, 1.2.1.51), no gene assigned.

Taurine and hypotaurine metabolism
- Phosphate + Acetyl-CoA + H+ <=> CoA + Acetylphosphate in the cytosol. Acetyl-CoA:orthophosphate acetyltransferase (EC 2.3.1.8), no gene assigned.
- ADP + Acetylphosphate => ATP + Acetate + H+ in the cytosol. ATP:acetate phosphotransferase (EC 2.7.2.1, 2.7.2.15), no gene assigned.

superoxide radicals degradation
- 2 O2- => O2 + H2O2 in the cytosol. Superoxide:superoxide oxidoreductase (EC 1.15.1.1), no gene assigned.

glucose and glucose-1-phosphate degradation
- H2O + Glucose-1-phosphate => Phosphate + D-Glucose + H+ in the cytosol. D-Glucose-1-phosphate phosphohydrolase (EC 3.1.3.10), no gene assigned.

Carbon fixation pathways in prokaryotes
- Acetyl-CoA + Oxaloacetate => (3S)-Citryl-CoA in the cytosol. (3S)-Citryl-CoA oxaloacetate-lyase (EC 4.1.3.34), no gene assigned.

superpathway of chorismate metabolism
- H2O + GTP => Formate + H+ + 7,8-Dihydroneopterin 3'-triphosphate in the cytosol. GTP 7,8-8,9-dihydrolase (EC 3.5.4.16), no gene assigned.

S-methyl-5-thio-alpha-D-ribose 1-phosphate degradation II
- MTTL + O-Acetyl-L-homoserine => Acetate + L-Methionine + H+ in the cytosol. O-Acetyl-L-homoserine acetate-lyase (adding methanethiol) (EC 2.5.1.49, 4.2.99.10), no gene assigned.

sorbitol biosynthesis II
- D-Glucose + D-Fructose => Gluconolactone + Sorbitol in the cytosol. D-Glucose:D-fructose oxidoreductase (EC 1.1.99.28), no gene assigned.

beta-alanine biosynthesis II
- ATP + CoA + H+ + Propionate => PPi + AMP + Propionyl-CoA in the cytosol. Propanoate:CoA ligase (AMP-forming) (EC 6.2.1.17, 6.2.1.1), no gene assigned.

Carbon fixation in photosynthetic organisms
- D-fructose-6-phosphate + Glyceraldehyde3-phosphate <=> D-Xylulose5-phosphate + D-Erythrose4-phosphate in the cytosol. D-Fructose 6-phosphate:D-glyceraldehyde-3-phosphate glycolaldehyde (EC 2.2.1.1), no gene assigned.
- Sedoheptulose 1,7-bisphosphate <=> Glycerone-phosphate + D-Erythrose4-phosphate in the cytosol. Sedoheptulose 1,7-bisphosphate D-glyceraldehyde-3-phosphate-lyase (EC 4.1.2.13), no gene assigned.

Toluene degradation
- H2O + NAD + p-Hydroxybenzaldehyde => NADH + 2 H+ + 4-Hydroxybenzoate in the cytosol. 4-hydroxybenzaldehyde:NAD+ oxidoreductase (EC 1.2.1.28, 1.2.1.64, 1.2.1.67), no gene assigned.

succinoglycan biosynthesis
- UDP-galactose + Undecaprenylphosphate <=> UMP + alpha-D-Galactosyl-diphosphoundecaprenol in the cytosol. UDP galactose:undecaprenyl-phosphate galactose phosphotransferase (EC 2.7.8.6), no gene assigned.

L-idonate degradation
- NADH + H+ + 5-Dehydrogluconate => NAD + GLCN in the cytosol. D-Gluconate:NAD+ 5-oxidoreductase (EC 1.1.1.69), no gene assigned.
- NADPH + H+ + 5-Dehydrogluconate => NADP + GLCN in the cytosol. D-Gluconate:NADP+ 5-oxidoreductase (EC 1.1.1.69), no gene assigned.

sedoheptulose bisphosphate bypass
- ATP + Sedoheptulose7-phosphate => ADP + Sedoheptulose 1,7-bisphosphate in the cytosol. ATP:Sedoheptulose 7-phosphate 1-phosphotransferase (EC 2.7.1.11), no gene assigned.

L-lysine biosynthesis I
- Pyruvate + L-Aspartate4-semialdehyde => 2 H2O + H+ + Dihydrodipicolinate in the cytosol. L-Aspartate-4-semialdehyde hydro-lyase (adding pyruvate and (EC 4.2.1.52), no gene assigned.

methylglyoxal degradation VI
- NADH + H+ + D-Lactaldehyde => NAD + (R)-1,2-Propanediol in the cytosol. (R)-Propane-1,2-diol:NAD+ oxidoreductase (EC 1.1.1.77), no gene assigned.

Tryptophan metabolism
- 2 H2O + 3-Indoleacetonitrile <=> NH3 + Indoleacetate in the cytosol. 3-Indoleacetonitrile aminohydrolase (EC 3.5.5.1), no gene assigned.

superpathway of seleno-compound metabolism
- O-Acetyl-L-serine + Selenide <=> Acetate + H+ + Selenocysteine in the cytosol. O3-Acetyl-L-serine acetate-lyase (adding hydrogen sulfide) (EC 2.5.1.47), no gene assigned.

D-Arginine and D-ornithine metabolism
- H2O + NADP + 2,4-Diaminopentanoate <=> NADPH + NH3 + H+ + 2-Amino-4-oxopentanoate in the cytosol. D-threo-2,4-diaminopentanoate:NADP+ oxidoreductase(phosphorylating) (EC 1.2.1.12, 1.4.1.12), no gene assigned.

Ether lipid metabolism
- H2O + 2-Acetyl-1-alkyl-sn-glycero-3-phosphocholine => Acetate + H+ + 1-Alkyl-sn-glycero-3-phosphocholine in the cytosol. 1-Alkyl-2-acetyl-sn-glycero-3-phosphocholine acetohydrolase (EC 3.1.1.47), no gene assigned.
- Acyl-CoA + 1-Alkyl-sn-glycero-3-phosphate => CoA + 2-Acyl-1-alkyl-sn-glycero-3-phosphate in the cytosol. Acetyl-CoA:1-alkyl-sn-glycero-3-phosphate 2-O-acetyltransferase (EC 2.3.1.51), no gene assigned.

lactose degradation II
- H2O + 3-Ketolactose => beta-D-Glucose + 3-Keto-beta-D-galactose in the cytosol. 3-Ketolactose galactohydrolase (EC 3.2.1.23), no gene assigned.

Phenylpropanoid biosynthesis
- H2O + beta-D-Glucosyl-2-coumarinate => D-Glucose + 2-Coumarinate in the cytosol. beta-D-Glucosyl-2-coumarinate glucohydrolase (EC 3.2.1.21), no gene assigned.
- S-Adenosyl-L-methionine + 5-Hydroxyferuloyl-CoA <=> S-Adenosyl-homocysteine + H+ + Sinapoyl-CoA in the cytosol. S-adenosyl-L-methionine:caffeoyl-CoA 3-O-methyltransferase (EC 2.1.1.104), no gene assigned.

Polycyclic aromatic hydrocarbon degradation
- NAD + Phthalate-4,5-cis-dihydrodiol => NADH + H+ + 4,5-Dihydroxyphthalate in the cytosol. cis-4,5-dihydroxycyclohexa-1(6),2-diene-1,2-dicarboxylate:NAD+ (EC 1.3.1.64), no gene assigned.

Dioxin degradation
- H2O + 2-Hydroxy-6-oxo-(2'-aminophenyl)-hexa-2,4-dienoate => H+ + Anthranilate + Oxopent-4-enoate in the cytosol. 2-Hydroxy-6-oxo-(2'-aminophenyl)-hexa-2,4-dienoate benzoylhydrolase (EC 3.7.1.-), no gene assigned.

acetyl-CoA fermentation to butanoate II
- NADPH + H+ + Acetoacetyl-CoA => NADP + 3-Hydroxybutanoyl-CoA in the cytosol. (S)-3-Hydroxybutanoyl-CoA:NADP+ oxidoreductase (EC 1.1.1.157), no gene assigned.

Aminobenzoate degradation
- 2 H2O + Cyanobenzene <=> NH3 + Benzoate in the cytosol. Nitrile aminohydrolase (EC 3.5.5.1), no gene assigned.

Butirosin and neomycin biosynthesis
- NADH + FMN + H+ => NAD + FMNH2 in the cytosol. FMNH2:NAD+ oxidoreductase (EC 1.5.1.29), no gene assigned.
- NADPH + FMN + H+ => NADP + FMNH2 in the cytosol. FMNH2:NADP+ oxidoreductase (EC 1.5.1.29), no gene assigned.

Caprolactam degradation
- H+ + N-Cyclohexylformamide <=> H2O + Cyclohexyl isocyanide in the cytosol. N-cyclohexylformamide hydro-lyase (EC 4.2.1.103), no gene assigned.

Biosynthesis of ansamycins
- ribose-5-phosphate + Aminofructose 6-phosphate => Sedoheptulose7-phosphate + Iminoerythrose 4-phosphate in the cytosol. sedoheptulose-7-phosphate:D-glyceraldehyde-3-phosphate (EC 2.2.1.1), no gene assigned.

Naphthalene degradation
- NADH + H+ + 1-Naphthaldehyde => NAD + 1-Naphthalenemethanol in the cytosol. alcohol:NAD+ oxidoreductase (EC 1.1.1.1), no gene assigned.
- NADH + H+ + 2-Naphthaldehyde => NAD + (2-Naphthyl)methanol in the cytosol. alcohol:NAD+ oxidoreductase (EC 1.1.1.1), no gene assigned.

Metabolism of xenobiotics by cytochrome P450
- NADP + 1,2-Dihydronaphthalene-1,2-diol => NADPH + H+ + 1,2-Naphthalenediol in the cytosol. 1,2-Dihydronaphthalene-1,2-diol dehydrogenase (EC 1.3.1.20), no gene assigned.

Arachidonic acid metabolism
- 2 GSH + 5(S)-HPETE => H2O + Oxidized glutathione + 5-HETE in the cytosol. Glutathione: 5-HPETE oxidoreductase (EC 1.11.1.9), no gene assigned.
- 2 GSH + 15(S)-HPETE => H2O + Oxidized glutathione + 15(S)-HETE in the cytosol. Glutathione: 15-HPETE oxidoreductase (EC 1.11.1.9), no gene assigned.

adenosylcobalamin biosynthesis II (aerobic)
- S-Adenosyl-homocysteine + H+ + Precorrin 2 => S-Adenosyl-L-methionine + Precorrin 1 in the cytosol. S-adenosyl-L-methionine:precorrin-1 C-methyltransferase (EC 2.1.1.107), no gene assigned.
- S-Adenosyl-homocysteine + H+ + Precorrin 1 => S-Adenosyl-L-methionine + UroporphyrinogenIII in the cytosol. S-adenosyl-L-methionine:uroporphyrinogen-III C-methyltransferase (EC 2.1.1.107), no gene assigned.

long-chain fatty acid activation
- ATP + CoA + H+ + Myristic acid => PPi + AMP + Myristoyl-CoA in the cytosol. fatty-acid--CoA ligase (tetradecanoate) (EC 6.2.1.3), no gene assigned.

N-Glycan biosynthesis
- GDP-mannose + Dolichyl phosphate <=> GDP + Dolichyl phosphate D-mannose in the cytosol. GDPmannose:dolichyl-phosphate O-beta-D-mannosyltransferase (EC 2.4.1.83), no gene assigned.

S-adenosyl-L-methionine cycle I
- S-Ribosylhomocysteine => Homocysteine + 4-5-dihydroxy-2-3-pentanedione in the cytosol. S-(5-deoxy-D-ribos-5-yl)-L-homocysteine homocysteine-lyase (EC 4.4.1.21), no gene assigned.

Glycosphingolipid biosynthesis - ganglio series
- H2O + GM2 => N-Acetyl-D-chondrosamine + GM3 in the cytosol. N-Acetyl-D-galactosaminyl-(N-acetylneuraminyl)-D-galactosyl-D- (EC 3.2.1.52), no gene assigned.

Penicillin and cephalosporin biosynthesis
- H2O + Penam => H+ + Penicilloic acid in the cytosol. Penicillin hydrolase (EC 3.5.2.6), no gene assigned.

UREA CYCLE
- 2 ATP + NH3 + H2CO3 => 2 ADP + Phosphate + H+ + Carbamoylphosphate in the cytosol. rxn07456 (EC 6.3.5.5), no gene assigned.

vancomycin resistance I
- H2O + Ala-Ala <=> 2 D-Alanine in the cytosol. D-Ala-D-Ala dipeptidase (EC 3.4.13.22, 3.4.17.14), no gene assigned.

Ascorbate and aldarate metabolism
- L-Ascorbate + H+ + Protein N-pros-phosphohistidine => Protein histidine + L-Ascorbate 6-phosphate in the cytosol. rxn07486 (EC 2.7.1.69), no gene assigned.
- H2O + L-Galactose 1-phosphate => Phosphate + H+ + L-Galactose in the cytosol. rxn07489 (EC 3.1.3.-), no gene assigned.

Biosynthesis of unsaturated fatty acids
- NADPH + H+ + 3-Oxostearoyl-CoA => NADP + 3-Hydroxystearoyl-CoA in the cytosol. rxn07573 (EC 1.1.1.-), no gene assigned.

Lipoic acid metabolism
- ATP + H+ + Lipoate <=> PPi + Lipoyl-AMP in the cytosol. ATP:lipoate adenylyltransferase (EC 2.7.7.63), no gene assigned.
- Lipoyl-AMP + Apoprotein => AMP + H+ + Protein N6-(lipoyl)lysine in the cytosol. rxn07585 (EC 2.7.7.63), no gene assigned.

Styrene degradation
- NH3 + PACT => 2 H2O + H+ + Benzyl cyanide in the cytosol. phenylacetonitrile aminohydrolase (EC 3.5.5.1), no gene assigned.

superpathway of fatty acid biosynthesis II (plant)
- NADH + H+ + (2E)-Hexadecenoyl-[acp] => NAD + Palmitoyl-ACP in the cytosol. enoyl-[acyl-carrier-protein] reductase (NADH) (n-C16:0) (EC 1.3.1.9), no gene assigned.
- H2O + Palmitoyl-ACP => H+ + Palmitate + ACP in the cytosol. fatty-acyl-ACP hydrolase (EC 3.1.2.14), no gene assigned.

palmitate biosynthesis I (animals and fungi)
- NADPH + H+ + (2E)-Hexadecenoyl-[acp] => NADP + Palmitoyl-ACP in the cytosol. enoyl-[acyl-carrier-protein] reductase (NADPH) (n-C16:0) (EC 1.3.1.10), no gene assigned.

superpathway of branched chain amino acid biosynthesis
- NADPH + H+ + 2-Aceto-2-hydroxybutanoate => NADP + 2,3-Dihydroxy-3-methylvalerate in the cytosol. ketol-acid reductoisomerase (2-Acetolactate) (EC 1.1.1.86), no gene assigned.

superpathway of phospholipid biosynthesis I (bacteria)
- Glycerol-3-phosphate + strcoa => CoA + 1-octadecanoyl-sn-glycerol 3-phosphate in the cytosol. stearoyl-glycerol-3-phosphate O-acyltransferase (EC 2.3.1.15), no gene assigned.

Flavone and flavonol biosynthesis
- H2O + Luteolin 7-O-[beta-D-glucuronosyl-(1->2)-beta-D-glucuronide]-4'-O-beta-D- glucuronide => Glucuronate + Luteolin 7-O-beta-D-diglucuronide in the cytosol. beta-D-glucuronoside glucuronosohydrolase (EC 3.2.1.31), no gene assigned.

sulfide oxidation III (persulfide dioxygenase)
- H2O + O2 + S-Sulfanylglutathione => GSH + Sulfite in the cytosol. S-sulfanylglutathione:oxygen oxidoreductase (EC 1.13.11.18), no gene assigned.

ketogluconate metabolism
- NADP + L-Sorbosonate <=> NADPH + H+ + 2,5-diketo-D-gluconate in the cytosol. 2-dehydro-L-idonate:NADP+ 5-oxidoreductase (EC 1.1.1.274), no gene assigned.

ATP biosynthesis
- ADP [cytosol] + Phosphate [cytosol] + 4 H+ [extracellularC] => H2O [cytosol] + ATP [cytosol] + 3 H+ [cytosol]. ATP synthase (four protons for one ATP) (periplasm) (EC 3.6.3.14, 7.1.2.2), no gene assigned.

L-leucine degradation I
- ADP + Phosphate + Isovaleryl-CoA => ATP + CoA + Isovaleric acid in the cytosol. 4-Methyl-2-oxopentanoate:NAD+ oxidoreductase (EC 1.2.1.25), no gene assigned.